Organism: Physcomitrium patens
Source: MapMan bin assignment (PLAZA 5.0)

Genes assigned to this bin (1):
- LOC112280245 (TATA-binding protein-associated factor BTAF1)

MapMan bin: RNA biosynthesis > RNA polymerase II-dependent transcription > transcription initiation > TATA box-binding protein (TBP) regulation > TBP-associated factor (MOT1)
Identifier: 15.3.3.6.2
Parent bin: RNA biosynthesis > RNA polymerase II-dependent transcription > transcription initiation > TATA box-binding protein (TBP) regulation
